Organism: Horticoccus luteus KSB-15, genome GCF_019464535.1 (Verrucomicrobiota); 3 of 9 orthologous groups of one pathway present.

- UbiH, 2-polyprenyl-6-methoxyphenol hydroxylase (COG0654; EC 1.14.13.240): K0B96_RS07470 (WP_220165636.1, 408 aa)
- AarF, Probable protein kinase of UbiI (COG0661): K0B96_RS02240 (WP_220163353.1, 557 aa)
- UbiG, 2-polyprenyl-6-hydroxyphenol methylase (COG2227; EC 2.1.1.222): K0B96_RS00160 (WP_220162412.1, 199 aa), K0B96_RS03885 (WP_317983817.1, 333 aa), K0B96_RS12670 (WP_220161261.1, 241 aa), K0B96_RS14075 (WP_220161517.1, 224 aa)
Not found in this genome: UbiC (COG3161), UbiA (COG0382), UbiD (COG0043), UbiX (COG0163), COQ7 (COG2941), COQ4 (COG5031)

Pathway or system: Ubiquinone biosynthesis.
